UMP biosynthesis via de novo pathway in Malurus cyaneus samueli

Class: Pyrimidine metabolism. Proteins placed by automatic annotation (unreviewed entries).

Sub-pathway: orotate from (S)-dihydroorotate (quinone route)
Step 1 of 1: dihydroorotate dehydrogenase (quinone) (EC 1.3.5.2). Genes: ENSMCSG00000007156.1 (A0A8C5TNF4)
  (S)-dihydroorotate + a quinone = orotate + a quinol [RHEA:30187]

Sub-pathway: UMP from orotate
Step 2 of 2: orotidine-5'-phosphate decarboxylase (EC 4.1.1.23); orotate phosphoribosyltransferase (EC 2.4.2.10). Genes: ENSMCSG00000008857.1 (A0A8C5U0V6)
  orotidine 5'-phosphate + H(+) = UMP + CO2 [RHEA:11596]
  orotidine 5'-phosphate + diphosphate = orotate + 5-phospho-alpha-D-ribose 1-diphosphate [RHEA:10380]
